# RNA processing > organelle machinery > RNA modification > tRNA modification > MnmA pathway > tRNA thiouridylase

Organism: Lactuca sativa
Source: MapMan bin assignment (PLAZA 5.0)

Genes assigned to this bin (3):
- Lsat_1_v5_gn_1_117501
- Lsat_1_v5_gn_2_132680
- Lsat_1_v5_gn_2_97721

Identifier: 16.11.3.1.1.1
Parent bin: RNA processing > organelle machinery > RNA modification > tRNA modification > MnmA pathway
